Organism: Ruminiclostridium sufflavum DSM 19573. Proteins placed by automatic annotation (unreviewed entries).

Sub-pathway: agmatine from L-arginine
Step 1 of 1: arginine decarboxylase (EC 4.1.1.19). Genes: speA (LY28_01770, A0A318XKP0)
  L-arginine + H(+) = agmatine + CO2 [RHEA:17641]

Pathway: agmatine biosynthesis (amine and polyamine biosynthesis) in Ruminiclostridium sufflavum DSM 19573.
